Pathway: Pentose phosphate pathway - Streptomyces tuirus
KEGG pathway stui00030
Organism: Streptomyces tuirus (Prokaryotes > Bacteria > Actinomycetota > Streptomyces)
Genes are placed on KEGG's reference pathway by orthology. The organism may not use every step.
Class: Metabolism > Carbohydrate metabolism

## Pentose phosphate pathway (Pentose phosphate cycle) (module M00004, complete in this genome)
(1) beta-D-Glucose 6-phosphate => D-Glucono-1,5-lactone 6-phosphate. beta-D-Glucose 6-phosphate + NADP+ <=> D-Glucono-1,5-lactone 6-phosphate + NADPH + H+ (R02736, EC 1.1.1.363, 1.1.1.49). Catalysed by glucose-6-phosphate 1-dehydrogenase: zwf (GCM10017668_15380), zwf (GCM10017668_59940). Alternatively: beta-D-Glucose 6-phosphate + NAD+ <=> D-Glucono-1,5-lactone 6-phosphate + NADH + H+ (R10907, EC 1.1.1.363). Catalysed by glucose-6-phosphate 1-dehydrogenase: zwf.
(2) D-Glucono-1,5-lactone 6-phosphate => 6-Phospho-D-gluconate. D-Glucono-1,5-lactone 6-phosphate + H2O <=> 6-Phospho-D-gluconate (R02035, EC 3.1.1.31). Catalysed by 6-phosphogluconolactonase: pgl (GCM10017668_15400); 6-phosphogluconolactonase: GCM10017668_04930.
(3) 6-Phospho-D-gluconate => D-Ribulose 5-phosphate. 6-Phospho-D-gluconate + NADP+ <=> D-Ribulose 5-phosphate + CO2 + NADPH + H+ (R01528, EC 1.1.1.44). Catalysed by 6-phosphogluconate dehydrogenase: GCM10017668_35030, GCM10017668_59910, GCM10017668_62680. Alternatively: 6-Phospho-D-gluconate + NAD+ <=> D-Ribulose 5-phosphate + CO2 + NADH + H+ (R10221, EC 1.1.1.343). Catalysed by 6-phosphogluconate dehydrogenase: GCM10017668_35030, GCM10017668_59910, GCM10017668_62680.
(4) D-Ribulose 5-phosphate <=> D-Xylulose 5-phosphate (R01529, EC 5.1.3.1). Catalysed by ribulose-phosphate 3-epimerase: rpe (GCM10017668_10380).
(5) From the product of step 3: D-Ribulose 5-phosphate <=> D-Ribose 5-phosphate. D-Ribose 5-phosphate <=> D-Ribulose 5-phosphate (R01056, EC 5.3.1.6). Catalysed by ribose 5-phosphate isomerase B: GCM10017668_05800, GCM10017668_08220, GCM10017668_22800.
(6) D-Ribose 5-phosphate + D-Xylulose 5-phosphate <=> Sedoheptulose 7-phosphate + D-Glyceraldehyde 3-phosphate. Sedoheptulose 7-phosphate + D-Glyceraldehyde 3-phosphate <=> D-Ribose 5-phosphate + D-Xylulose 5-phosphate (R01641, EC 2.2.1.1). Catalysed by transketolase: GCM10017668_15360, GCM10017668_58570.
(7) Sedoheptulose 7-phosphate + D-Glyceraldehyde 3-phosphate <=> D-Erythrose 4-phosphate + D-Fructose 6-phosphate (R08575, EC 2.2.1.2). Catalysed by transaldolase: tal2 (GCM10017668_15370), tal1 (GCM10017668_59950).
(8) D-Erythrose 4-phosphate + D-Xylulose 5-phosphate <=> D-Fructose 6-phosphate + D-Glyceraldehyde 3-phosphate. D-Fructose 6-phosphate + D-Glyceraldehyde 3-phosphate <=> D-Erythrose 4-phosphate + D-Xylulose 5-phosphate (R01067, EC 2.2.1.1). Catalysed by transketolase: GCM10017668_15360, GCM10017668_58570.
(9) D-Fructose 6-phosphate <=> alpha-D-Glucose 6-phosphate. alpha-D-Glucose 6-phosphate <=> D-Fructose 6-phosphate (R13199, EC 5.3.1.9). Catalysed by glucose-6-phosphate isomerase: pgi2 (GCM10017668_15500), pgi1 (GCM10017668_59920).
(10) alpha-D-Glucose 6-phosphate <=> beta-D-Glucose 6-phosphate (R02739, EC 5.3.1.9). Catalysed by glucose-6-phosphate isomerase: pgi2, pgi1.

## Formaldehyde assimilation, ribulose monophosphate pathway (module M00345, partly present)
(1) D-Ribulose 5-phosphate + Formaldehyde <=> D-arabino-Hex-3-ulose 6-phosphate. Reaction R05338. No gene is listed for this step.
(2) D-arabino-Hex-3-ulose 6-phosphate <=> D-Fructose 6-phosphate. Reaction R05339. No gene is listed for this step.
(3) D-Fructose 6-phosphate => D-Fructose 1,6-bisphosphate. ATP + D-Fructose 6-phosphate <=> ADP + D-Fructose 1,6-bisphosphate (R00756, EC 2.7.1.11). Catalysed by ATP-dependent phosphofructokinase / diphosphate-dependent phosphofructokinase: pfkA1 (GCM10017668_02600), pfkA3 (GCM10017668_08100), pfkA1 (GCM10017668_17670), pfkA2 (GCM10017668_49330).
(4) D-Fructose 1,6-bisphosphate <=> D-Glyceraldehyde 3-phosphate. D-Fructose 1,6-bisphosphate <=> Glycerone phosphate + D-Glyceraldehyde 3-phosphate (R01068, EC 4.1.2.13). Catalysed by fructose-bisphosphate aldolase, class II: fba (GCM10017668_37480), GCM10017668_63730.

## Further reactions
- 2-Dehydro-3-deoxy-6-phospho-D-gluconate <=> D-Glyceraldehyde 3-phosphate + Pyruvate (R05605, EC 4.1.2.14). Catalysed by 2-dehydro-3-deoxyphosphogluconate aldolase / (4S)-4-hydroxy-2-oxoglutarate aldolase: GCM10017668_19410.
- D-Ribose 5-phosphate <=> 5-Phospho-alpha-D-ribose 1-diphosphate. ATP + D-Ribose 5-phosphate <=> AMP + 5-Phospho-alpha-D-ribose 1-diphosphate (R01049, EC 2.7.6.1). Catalysed by ribose-phosphate pyrophosphokinase: prs (GCM10017668_28340).
- 2-Dehydro-3-deoxy-D-gluconate => 2-Dehydro-3-deoxy-6-phospho-D-gluconate. ATP + 2-Dehydro-3-deoxy-D-gluconate <=> ADP + 2-Dehydro-3-deoxy-6-phospho-D-gluconate (R01541, EC 2.7.1.45). Catalysed by 2-dehydro-3-deoxygluconokinase: GCM10017668_45420.
- D-Xylulose 5-phosphate => D-Glyceraldehyde 3-phosphate. D-Xylulose 5-phosphate + Orthophosphate <=> Acetyl phosphate + D-Glyceraldehyde 3-phosphate + H2O (R01621, EC 4.1.2.9). Catalysed by xylulose-5-phosphate/fructose-6-phosphate phosphoketolase: GCM10017668_08940.
- D-Fructose 6-phosphate <=> D-Fructose 1,6-bisphosphate. Diphosphate + D-Fructose 6-phosphate <=> Orthophosphate + D-Fructose 1,6-bisphosphate (R00764, EC 2.7.1.90). Catalysed by ATP-dependent phosphofructokinase / diphosphate-dependent phosphofructokinase: pfkA1, pfkA3, pfkA2.
- D-Fructose 1,6-bisphosphate => D-Fructose 6-phosphate. D-Fructose 1,6-bisphosphate + H2O <=> D-Fructose 6-phosphate + Orthophosphate (R00762, EC 3.1.3.11). Catalysed by fructose-1,6-bisphosphatase II: GCM10017668_45990.
- alpha-D-Glucose 6-phosphate <=> beta-D-Fructose 6-phosphate (R02740, EC 5.3.1.9). Catalysed by glucose-6-phosphate isomerase: pgi2, pgi1.
- D-Gluconic acid => 6-Phospho-D-gluconate. ATP + D-Gluconic acid <=> ADP + 6-Phospho-D-gluconate (R01737, EC 2.7.1.12). Catalysed by gluconokinase: GCM10017668_12570.
- D-Ribose <=> D-Ribose 5-phosphate. ATP + D-Ribose <=> ADP + D-Ribose 5-phosphate (R01051, EC 2.7.1.15). Catalysed by ribokinase: rbsK (GCM10017668_24560).
- alpha-D-Ribose 1-phosphate <=> D-Ribose 5-phosphate (R01057, EC 5.4.2.2, 5.4.2.7). Catalysed by phosphoglucomutase: GCM10017668_67640; phosphopentomutase: yhfW (GCM10017668_05780).
- beta-D-Glucose <=> D-Glucono-1,5-lactone. beta-D-Glucose + NAD+ <=> D-Glucono-1,5-lactone + NADH + H+ (R01520, EC 1.1.1.47). Catalysed by glucose 1-dehydrogenase: GCM10017668_36750.
- beta-D-Glucose <=> D-Glucono-1,5-lactone. beta-D-Glucose + NADP+ <=> D-Glucono-1,5-lactone + NADPH + H+ (R01521, EC 1.1.1.47). Catalysed by glucose 1-dehydrogenase: GCM10017668_36750.
- 2-Deoxy-D-ribose 1-phosphate <=> 2-Deoxy-D-ribose 5-phosphate (R02749, EC 5.4.2.7). Catalysed by phosphopentomutase: yhfW.
- 2-Deoxy-D-ribose 5-phosphate <=> D-Glyceraldehyde 3-phosphate. 2-Deoxy-D-ribose 5-phosphate <=> D-Glyceraldehyde 3-phosphate + Acetaldehyde (R01066, EC 4.1.2.4). Catalysed by deoxyribose-phosphate aldolase: GCM10017668_44570.
- Deoxyribose <=> 2-Deoxy-D-ribose 5-phosphate. 2-Deoxy-D-ribose 5-phosphate + ADP <=> Deoxyribose + ATP (R02750, EC 2.7.1.15). Catalysed by ribokinase: rbsK.

## Modules complete in this genome
- Pentose phosphate pathway (Pentose phosphate cycle) (M00004)
- PRPP biosynthesis, ribose-5P => PRPP (M00005)
- Pentose phosphate pathway, oxidative phase, glucose-6P => ribulose-5P (M00006)
- Pentose phosphate pathway, non-oxidative phase, fructose-6P => ribose-5P (M00007)
